Glutathione metabolism in Flavobacterium xinjiangense

Class: Sulfur metabolism. Proteins placed by automatic annotation (unreviewed entries).

Member: gamma-glutamyltransferase (EC 2.3.2.2); glutathione gamma-glutamate hydrolase (EC 3.4.19.13). Genes: SAMN05216269_11063 (A0A1M7N8G4)
  an N-terminal (5-L-glutamyl)-[peptide] + an alpha-amino acid = 5-L-glutamyl amino acid + an N-terminal L-alpha-aminoacyl-[peptide] [RHEA:23904]
  glutathione + H2O = L-cysteinylglycine + L-glutamate [RHEA:28807]
  an S-substituted glutathione + H2O = an S-substituted L-cysteinylglycine + L-glutamate [RHEA:59468]
Member: gamma-glutamyltransferase (EC 2.3.2.2); glutathione gamma-glutamate hydrolase (EC 3.4.19.13). Genes: SAMN05216269_11062 (A0A1M7N9L8)
  an N-terminal (5-L-glutamyl)-[peptide] + an alpha-amino acid = 5-L-glutamyl amino acid + an N-terminal L-alpha-aminoacyl-[peptide] [RHEA:23904]
  an S-substituted glutathione + H2O = an S-substituted L-cysteinylglycine + L-glutamate [RHEA:59468]
  glutathione + H2O = L-cysteinylglycine + L-glutamate [RHEA:28807]
